Glycosphingolipid biosynthesis - ganglio series in Sorghum bicolor
Subsystem of Path2Models BMID000000141104, a genome-scale metabolic model of Sorghum bicolor. It holds 4 reactions and 4 genes.
The model assigns no subsystems; reactions are grouped by the KEGG pathway of their KEGG reaction, so a group may be only a fragment of its pathway. Arrows are two-way because the pipeline did not curate directions.

1. D-Galactosyl-N-acetyl-D-galactosaminyl-(N-acetylneuraminyl)-D- galactosyl-D-glucosylceramide galactohydrolase (MNXR59685_i), EC 3.2.1.23
   beta-D-galactosyl-(1->3)-beta-D-N-acetyl-galactosaminyl-(1->4)-[alpha-N-acetylneuraminyl-(2->3)]-beta-D-galactosyl-(1->4)-beta-D-glucosyl-(1<->1')-ceramide + H2O <=> D-galactopyranose + beta-D-GalNAc-(1->4)-[alpha-Neu5Ac-(2->3)]-beta-D-Gal-(1->4)-beta-D-Glc-(1<->1')-Cer  (intracellular)
   Genes: SORBI_09g026870
   KEGG R04633, R06010

2. N-Acetyl-D-galactosaminyl-(N-acetylneuraminyl)-D-galactosyl-D- glucosylceramide N-acetylhexosaminohydrolase (MNXR59672_i), EC 3.2.1.52
   H2O + beta-D-GalNAc-(1->4)-[alpha-Neu5Ac-(2->3)]-beta-D-Gal-(1->4)-beta-D-Glc-(1<->1')-Cer <=> N-acetyl-D-galactosamine + alpha-N-acetylneuraminyl-(2->3)-alpha-D-galactosyl-(1->4)-beta-D-glucosyl-(1<->1)-ceramide  (intracellular)
   Genes: SORBI_01g042640 or SORBI_02g037280 or SORBI_09g001670
   KEGG R04586, R06004

3. (N-Acetylneuraminyl)-galactosylglucosylceramide N-acetylgalactosaminyltransferase (MNXR56880_i), EC 2.4.1.165, 2.4.1.92
   H(+) + UDP + beta-D-GalNAc-(1->4)-[alpha-Neu5Ac-(2->3)]-beta-D-Gal-(1->4)-beta-D-Glc-(1<->1')-Cer <=> UDP-N-acetyl-alpha-D-galactosamine + alpha-N-acetylneuraminyl-(2->3)-alpha-D-galactosyl-(1->4)-beta-D-glucosyl-(1<->1)-ceramide  (intracellular)
   Genes: SORBI_01g042640 or SORBI_02g037280 or SORBI_09g001670
   KEGG R04584, R04615

4. UDPgalactose:N-acetyl-D-galactosaminyl-(N-acetylneuraminyl)-D-galactosyl-D-glucosyl-N-acylsphingosine beta-1,3-D-galactosyltransferase (MNXR59683_i), EC 2.4.1.62
   H(+) + beta-D-galactosyl-(1->3)-beta-D-N-acetyl-galactosaminyl-(1->4)-[alpha-N-acetylneuraminyl-(2->3)]-beta-D-galactosyl-(1->4)-beta-D-glucosyl-(1<->1')-ceramide + UDP <=> UDP-alpha-D-galactose + beta-D-GalNAc-(1->4)-[alpha-Neu5Ac-(2->3)]-beta-D-Gal-(1->4)-beta-D-Glc-(1<->1')-Cer  (intracellular)
   Genes: SORBI_09g026870
   KEGG R04631, R05941

Genes: SORBI_09g026870, SORBI_01g042640, SORBI_02g037280, SORBI_09g001670